One subsystem of AGORA2 Acinetobacter pittii WC 136, a genome-scale metabolic model of Acinetobacter pittii WC 136, version 2.01: 5 reactions and 4 genes.

- ATP + H+ + Propionate → Propinol adenylate + Diphosphate in the cytosol. Propanoate:CoA ligase (AMP-forming) irreversible, encoded by Acinetobacter_pittii_WC_136__.RAST.CDS.3925.
- Propinol adenylate + CoA ⇌ AMP + H+ + Propanoyl-CoA in the cytosol. Propinol Adenylate:Coa Ligase (AMP-Forming) Ec:6.2.1.17 Ec:6.2.1.1, encoded by Acinetobacter_pittii_WC_136__.RAST.CDS.3925.
- ATP + D-glycerate → 3-Phospho-D-glycerate + ADP + H+ in the cytosol. ATP:(R)-Glycerate 3-Phosphotransferase Ec:2.7.1.31, encoded by Acinetobacter_pittii_WC_136__.RAST.CDS.2421.
- Isocitrate + NADP+ ⇌ oxalatosuccinate(3-) + H+ + NADPH in the cytosol. Isocitrate:NADP+ Oxidoreductase (Decarboxylating) Ec:1.1.1.42, encoded by Acinetobacter_pittii_WC_136__.RAST.CDS.2550 or Acinetobacter_pittii_WC_136__.RAST.CDS.2548.
- oxalatosuccinate(3-) + H+ → 2-Oxoglutarate + CO2 in the cytosol. Oxalosuccinate:NADP+ Oxidoreductase (Decarboxylating) Ec:1.1.1.42, encoded by Acinetobacter_pittii_WC_136__.RAST.CDS.2548 or Acinetobacter_pittii_WC_136__.RAST.CDS.2550.

Genes: Acinetobacter_pittii_WC_136__.RAST.CDS.2548, Acinetobacter_pittii_WC_136__.RAST.CDS.2550, Acinetobacter_pittii_WC_136__.RAST.CDS.3925, Acinetobacter_pittii_WC_136__.RAST.CDS.2421

Subsystem: Unassigned